Gut microbiome atlas model msp_0750: Drug metabolism - other enzymes
Organism: unclassified Lachnoclostridium (metagenomic species pangenome msp_0750)
9 reactions.
The model file names no subsystems; reactions are grouped by the subsystem or pathway that their identifiers have in BiGG, VMH, KEGG or MetaCyc, so a group may be only a fragment of its pathway.

reaction | equation | compartment | EC | gene rule | PMID
rxn11755: 5,6-dihydro-5-fluorouracil amidohydrolase | H2O + 5-Fluorodihydrouracil → H+ + 2-Fluoro-3-ureidopropionic acid | cytosol | 3.5.2.2 | - | -
rxn11759: 5-fluorouridine monophosphate:diphosphate | PRPP + 5-FU → PPi + 5-Fluorouridine monophosphate | cytosol | 2.4.2.10 | - | -
rxn11760: ATP:5-fluorouridine 5'-phosphotransferase | ATP + 5-Fluorouridine ⇌ ADP + 5-Fluorouridine monophosphate | cytosol | 2.7.1.48 | - | -
rxn11763: 6-mercaptopurin:oxygen oxidoreductase | 2 H2O + 2 O2 + Mercaptopurine → 2 H2O2 + 6-Thiourate | cytosol | 1.17.3.2 | - | -
rxn11765: 6-thioinosine 5'-monophosphate:diphosphate | PRPP + Mercaptopurine ⇌ PPi + 6-Thioinosine 5'-monophosphate | cytosol | 2.4.2.8 | - | -
rxn11768: 6-thioinosine 5'-monophosphate:NAD+ oxidoreductase | H2O + NAD + 6-Thioinosine 5'-monophosphate ⇌ NADH + H+ + 6-Thioxanthine 5'-monophosphate | cytosol | 1.1.1.205 | - | -
rxn11766: 6-methylthiopurine 5'-monophosphate ribonucleotide:diphosphate | PRPP + 6-Methylmercaptopurine → PPi + 6-Methylthioinosine-5'-monophosphate | cytosol | 2.4.2.8 | - | -
rxn11773: 6-thioguanosine monophosphate:diphosphate | PRPP + Thioguanine ⇌ PPi + 6-Thioguanosine monophosphate | cytosol | 2.4.2.8 | - | -
rxn11772: 6-thioxanthine 5'-monophosphate:L-glutamine amido-ligase | PPi + AMP + L-Glutamate + H+ + 6-Thioguanosine monophosphate → H2O + ATP + L-Glutamine + 6-Thioxanthine 5'-monophosphate | cytosol | 6.3.5.2 | - | -